Organism: Kribbella steppae. Proteins placed by automatic annotation (unreviewed entries).

Sub-pathway: GMP from XMP (L-Gln route)
Step 1 of 1: GMP synthase (glutamine-hydrolyzing) (EC 6.3.5.2). Genes: guaA (EV652_11033, A0A4R2H755)
  XMP + L-glutamine + ATP + H2O = GMP + L-glutamate + AMP + diphosphate + 2 H(+) [RHEA:11680]

Pathway: GMP biosynthesis (purine metabolism) in Kribbella steppae.
